MapMan bin: Multi-process regulation > Rop-GTPase regulatory system > ROP GTPase effector activities > GTPase effector (RIP)
Species: Asparagus officinalis
Database: MapMan bin assignment (PLAZA 5.0)
Identifier: 27.4.5.1
Parent bin: Multi-process regulation > Rop-GTPase regulatory system > ROP GTPase effector activities

Genes assigned to this bin (2):
- evm.TU.AsparagusV1_02.235.V1.1
- evm.TU.AsparagusV1_07.376.V1.1
